# Chromatin organisation > DNA methylation > RNA-independent DNA methylation > BRAT1-BRP1 anti-silencing regulator complex > component BRP1

Organism: Punica granatum
Source: MapMan bin assignment (PLAZA 5.0)

Genes assigned to this bin (1):
- PGR083G0044

Identifier: 12.5.2.6.2
Parent bin: Chromatin organisation > DNA methylation > RNA-independent DNA methylation > BRAT1-BRP1 anti-silencing regulator complex
